Oxidative phosphorylation in Thalassovita taeanensis

Class: Energy metabolism. Proteins placed by automatic annotation (unreviewed entries).

Member: cytochrome-c oxidase (EC 7.1.1.9). Genes: SAMN04488092_103325 (A0A1H9CNB1), SAMN04488092_105190 (A0A1H9EX69)
  4 Fe(II)-[cytochrome c] + O2 + 8 H(+)(in) = 4 Fe(III)-[cytochrome c] + 2 H2O + 4 H(+)(out) [RHEA:11436]
Other members. Genes: SAMN04488092_103328 (A0A1H9CQ92)
